ecModel_batch_improved (Yeast-Species-GEMs, ec_Naumovozyma_castellii_GEM): Ubiquinone and other terpenoid-quinone biosynthesis
Organism: Naumovozyma castellii
19 reactions and 11 genes.

- 2-hexaprenyl-6-methoxyphenol [mitochondrion] + oxygen [mitochondrion] + 5.6689e-06 prot_G0VA16 [cytoplasm] + 5.6689e-06 prot_G0VB72 [cytoplasm] + 5.6689e-06 prot_G0VBQ4 [cytoplasm] + 5.6689e-06 prot_G0VEC1 [cytoplasm] + 5.6689e-06 prot_G0VF63 [cytoplasm] + 5.6689e-06 prot_G0VFU0 [cytoplasm] + 5.6689e-06 prot_G0VJ42 [cytoplasm] -> 2-hexaprenyl-6-methoxy-1,4-benzoquinone [mitochondrion] + H2O [mitochondrion]. 2-hexaprenyl-6-methoxyphenol monooxygenase (No1), encoded by G0VBQ4_NAUCC and G0VEC1_NAUCC and G0VF63_NAUCC and G0VFU0_NAUCC and G0VB72_NAUCC and G0VA16_NAUCC and G0VJ42_NAUCC.
- 2-hexaprenyl-6-methoxy-1,4-benzoquinone [mitochondrion] + S-adenosyl-L-methionine [mitochondrion] + 3.9683e-05 prot_G0VA16 [cytoplasm] + 3.9683e-05 prot_G0VB72 [cytoplasm] + 3.9683e-05 prot_G0VBQ4 [cytoplasm] + 3.9683e-05 prot_G0VEC1 [cytoplasm] + 3.9683e-05 prot_G0VF63 [cytoplasm] + 3.9683e-05 prot_G0VFU0 [cytoplasm] + 3.9683e-05 prot_G0VJ42 [cytoplasm] -> 2-hexaprenyl-6-methoxy-3-methyl-1,4-benzoquinone [mitochondrion] + H+ [mitochondrion] + S-adenosyl-L-homocysteine [mitochondrion]. 2-hexaprenyl-6-methoxy-1,4-benzoquinone methyltransferase (No1), encoded by G0VBQ4_NAUCC and G0VEC1_NAUCC and G0VF63_NAUCC and G0VFU0_NAUCC and G0VB72_NAUCC and G0VA16_NAUCC and G0VJ42_NAUCC.
- 2-hexaprenyl-6-methoxy-3-methyl-1,4-benzoquinone [mitochondrion] + H+ [mitochondrion] + NADH [mitochondrion] + oxygen [mitochondrion] + 0.00020425 prot_G0VA16 [cytoplasm] + 0.00020425 prot_G0VB72 [cytoplasm] + 0.00020425 prot_G0VBQ4 [cytoplasm] + 0.00020425 prot_G0VEC1 [cytoplasm] + 0.00020425 prot_G0VF63 [cytoplasm] + 0.00020425 prot_G0VFU0 [cytoplasm] + 0.00020425 prot_G0VJ42 [cytoplasm] -> 2-hexaprenyl-5-hydroxy-6-methoxy-3-methyl-1,4-benzoquinone [mitochondrion] + H2O [mitochondrion] + NAD [mitochondrion]. quinone oxidoreductase (No1), encoded by G0VBQ4_NAUCC and G0VEC1_NAUCC and G0VF63_NAUCC and G0VFU0_NAUCC and G0VB72_NAUCC and G0VA16_NAUCC and G0VJ42_NAUCC.
- 2-hexaprenyl-5-hydroxy-6-methoxy-3-methyl-1,4-benzoquinone [mitochondrion] + H+ [mitochondrion] + S-adenosyl-L-methionine [mitochondrion] + 3.9683e-05 prot_G0VA16 [cytoplasm] + 3.9683e-05 prot_G0VB72 [cytoplasm] + 3.9683e-05 prot_G0VBQ4 [cytoplasm] + 3.9683e-05 prot_G0VEC1 [cytoplasm] + 3.9683e-05 prot_G0VF63 [cytoplasm] + 3.9683e-05 prot_G0VFU0 [cytoplasm] + 3.9683e-05 prot_G0VJ42 [cytoplasm] -> S-adenosyl-L-homocysteine [mitochondrion] + ubiquinol-6 [mitochondrion]. hexaprenyldihydroxybenzoate methyltransferase (No1), encoded by G0VBQ4_NAUCC and G0VEC1_NAUCC and G0VF63_NAUCC and G0VFU0_NAUCC and G0VB72_NAUCC and G0VA16_NAUCC and G0VJ42_NAUCC.
- 4-hydroxybenzoate [mitochondrion] + hexaprenyl diphosphate [mitochondrion] + 8.4175e-05 prot_G0V6L2 [cytoplasm] -> 3-hexaprenyl-4-hydroxybenzoic acid [mitochondrion] + diphosphate [mitochondrion]. hydroxybenzoate octaprenyltransferase (No1), encoded by G0V6L2_NAUCC.
- 3-hexaprenyl-4,5-dihydroxybenzoic acid [mitochondrion] + S-adenosyl-L-methionine [mitochondrion] + 3.9683e-05 prot_G0VA16 [cytoplasm] + 3.9683e-05 prot_G0VB72 [cytoplasm] + 3.9683e-05 prot_G0VBQ4 [cytoplasm] + 3.9683e-05 prot_G0VEC1 [cytoplasm] + 3.9683e-05 prot_G0VF63 [cytoplasm] + 3.9683e-05 prot_G0VFU0 [cytoplasm] + 3.9683e-05 prot_G0VJ42 [cytoplasm] -> 3-hexaprenyl-4-hydroxy-5-methoxybenzoic acid [mitochondrion] + H+ [mitochondrion] + S-adenosyl-L-homocysteine [mitochondrion]. S-adenosyl-L-methionine:3-hexaprenyl-4,5-dihydroxylate O-methyltransferase (No1), encoded by G0VBQ4_NAUCC and G0VEC1_NAUCC and G0VF63_NAUCC and G0VFU0_NAUCC and G0VB72_NAUCC and G0VA16_NAUCC and G0VJ42_NAUCC.
- 2-oxoglutarate + L-phenylalanine -> keto-phenylpyruvate + L-glutamate in the cytoplasm. phenylalanine transaminase (EC 2.6.1.39, 2.6.1.57), encoded by G0VF72_NAUCC.
- keto-phenylpyruvate + L-glutamate -> 2-oxoglutarate + L-phenylalanine in the cytoplasm. phenylalanine transaminase (reversible) (EC 2.6.1.39, 2.6.1.57), encoded by G0VF72_NAUCC.
- 2-oxoglutarate + L-tryptophan -> indole-3-pyruvate + L-glutamate in the cytoplasm. tryptophan transaminase (EC 2.6.1.39, 2.6.1.57), encoded by G0VF72_NAUCC.
- 3-(4-hydroxyphenyl)pyruvate + L-glutamate -> 2-oxoglutarate + L-tyrosine in the cytoplasm. tyrosine transaminase (EC 2.6.1.39, 2.6.1.57), encoded by G0VF72_NAUCC.
- 2-oxoglutarate + L-tyrosine -> 3-(4-hydroxyphenyl)pyruvate + L-glutamate in the cytoplasm. tyrosine transaminase (reversible) (EC 2.6.1.39, 2.6.1.57), encoded by G0VF72_NAUCC.
- 2-oxoadipic acid + L-glutamate -> pmet_r_0018 in the cytoplasm. 2-aminoadipate transaminase (arm), encoded by G0V651_NAUCC or G0VF72_NAUCC or G0V7N2_NAUCC.
- pmet_r_0018 + 8.25e-06 prot_G0V651 -> 2-oxoglutarate + L-2-aminoadipate in the cytoplasm. 2-aminoadipate transaminase (No1), encoded by G0V651_NAUCC.
- 2-oxoglutarate + L-2-aminoadipate -> pmet_r_0018_REV in the cytoplasm. 2-aminoadipate transaminase (reversible) (arm), encoded by G0V651_NAUCC or G0VF72_NAUCC or G0V7N2_NAUCC.
- 8.25e-06 prot_G0V651 + pmet_r_0018_REV -> 2-oxoadipic acid + L-glutamate in the cytoplasm. 2-aminoadipate transaminase (reversible) (No1), encoded by G0V651_NAUCC.
- 8.25e-06 prot_G0VF72 + pmet_r_0018_REV -> 2-oxoadipic acid + L-glutamate in the cytoplasm. 2-aminoadipate transaminase (reversible) (No2), encoded by G0VF72_NAUCC.
- 8.25e-06 prot_G0V7N2 + pmet_r_0018_REV -> 2-oxoadipic acid + L-glutamate in the cytoplasm. 2-aminoadipate transaminase (reversible) (No3), encoded by G0V7N2_NAUCC.
- pmet_r_0018 + 8.25e-06 prot_G0VF72 -> 2-oxoglutarate + L-2-aminoadipate in the cytoplasm. 2-aminoadipate transaminase (No2), encoded by G0VF72_NAUCC.
- pmet_r_0018 + 8.25e-06 prot_G0V7N2 -> 2-oxoglutarate + L-2-aminoadipate in the cytoplasm. 2-aminoadipate transaminase (No3), encoded by G0V7N2_NAUCC.